Tryptophan metabolism in unclassified Candidatus Gastranaerophilales (metagenomic species pangenome msp_0915c)
Subsystem of Gut microbiome atlas model msp_0915c, a genome-scale metabolic model of unclassified Candidatus Gastranaerophilales (metagenomic species pangenome msp_0915c). It holds 3 reactions.
The model file names no subsystems; reactions are grouped by the subsystem or pathway that their identifiers have in BiGG, VMH, KEGG or MetaCyc, so a group may be only a fragment of its pathway.

1. Indole-3-acetaldehyde:NAD+ oxidoreductase (rxn01937), EC 1.2.1.3
   H2O + NAD + Indoleacetaldehyde -> NADH + 2 H+ + Indoleacetate  (cytosol)

2. 3-Indoleacetonitrile aminohydrolase (rxn02219), EC 3.5.5.1
   2 H2O + 3-Indoleacetonitrile <-> NH3 + Indoleacetate  (cytosol)

3. 5-Hydroxyindoleacetaldehyde:NAD+ oxidoreductase (rxn03354), EC 1.2.1.3
   H2O + NAD + 5-Hydroxyindoleacetaldehyde -> NADH + 2 H+ + 5-Hydroxyindoleacetate  (cytosol)